L-lysine degradation via saccharopine pathway in Aliiruegeria lutimaris

Class: Amino-acid degradation. Proteins placed by automatic annotation (unreviewed entries).

Sub-pathway: glutaryl-CoA from L-lysine
Step 6 of 6: dihydrolipoyllysine-residue succinyltransferase (EC 2.3.1.61). Genes: SAMN04488026_10164 (A0A1G8SZN0)
  N(6)-[(R)-dihydrolipoyl]-L-lysyl-[protein] + succinyl-CoA = N(6)-[(R)-S(8)-succinyldihydrolipoyl]-L-lysyl-[protein] + CoA [RHEA:15213]
